Organism: Kroppenstedtia eburnea DSM 45196, genome GCF_013282215.1 (Bacilli); 17 of 23 orthologous groups of one pathway present.

- AroGA, 3-deoxy-D-arabino-heptulosonate 7-phosphate (DAHP) synthase (COG2876; EC 2.5.1.54): GXN75_RS13905 (WP_009709781.1, 339 aa), GXN75_RS14370 (WP_009709878.1, 363 aa)
- AroB, 3-dehydroquinate synthetase (COG0337; EC 4.2.3.4): GXN75_RS08640 (WP_076523440.1, 366 aa)
- AroQ, 3-dehydroquinate dehydratase (COG0757; EC 4.2.1.10): GXN75_RS07885 (WP_040387125.1, 147 aa)
- AroE, Shikimate 5-dehydrogenase (COG0169; EC 1.1.1.25): GXN75_RS05850 (WP_076525036.1, 313 aa), GXN75_RS12775 (WP_009709502.1, 283 aa)
- AroK, Shikimate kinase (COG0703; EC 2.7.1.71): GXN75_RS11600 (WP_009709251.1, 175 aa)
- AroA, 5-enolpyruvylshikimate-3-phosphate synthase (COG0128; EC 2.5.1.19): GXN75_RS08690 (WP_076523442.1, 425 aa)
- AroC, Chorismate synthase (COG0082; EC 4.2.3.5): GXN75_RS08635 (WP_076522876.1, 387 aa)
- PheA, Chorismate mutase (COG1605; EC 5.4.99.5): GXN75_RS14370 (WP_009709878.1, 363 aa)
- AroH, Chorismate mutase AroH (COG4401; EC 5.4.99.5): GXN75_RS08645 (WP_009708536.1, 122 aa)
- PheA2, Prephenate dehydratase (COG0077; EC 4.2.1.51): GXN75_RS07370 (WP_076524857.1, 297 aa)
- TyrA, Prephenate dehydrogenase (COG0287; EC 1.3.1.12): GXN75_RS08685 (WP_076522886.1, 368 aa)
- TrpE, Anthranilate/para-aminobenzoate synthases component I (COG0147): GXN75_RS08650 (WP_076522878.1, 501 aa)
- TrpD, Anthranilate phosphoribosyltransferase glycosyltransferase domain (COG0547; EC 2.4.2.18): GXN75_RS08655 (WP_172998910.1, 342 aa)
- TrpF, Phosphoribosylanthranilate isomerase (COG0135; EC 5.3.1.24): GXN75_RS08665 (WP_076522882.1, 219 aa)
- TrpC, Indole-3-glycerol phosphate synthase (COG0134; EC 4.1.1.48): GXN75_RS08660 (WP_076522881.1, 261 aa)
- TrpA, Tryptophan synthase alpha chain (COG0159; EC 4.2.1.20): GXN75_RS08675 (WP_009708545.1, 270 aa)
- TrpB, Tryptophan synthase beta chain (COG0133; EC 4.2.1.20): GXN75_RS08670 (WP_009708544.1, 402 aa)
Not found in this genome: AroG1 (COG0722), AroG2 (COG3200), AroD (COG0710), AroK2 (COG1685), PabA (COG0512), TrpB2 (COG1350)

Pathway or system: Aromatic amino acid biosynthesis.
